lysine biosynthesis I

Organism: Streptococcus pneumoniae TIGR4
Source: SPNE170187Cyc 17.0 (computationally predicted pathway/genome database)

Reactions in order:
1. L-aspartate + ATP => L-aspartyl-4-phosphate + ADP (EC 2.7.2.4; ASPARTATEKIN-RXN)
   enzyme: aspartate kinase, encoded by SP_0413; located in cytoplasm
2. L-aspartyl-4-phosphate + NADPH + H+ => L-aspartate-semialdehyde + phosphate + NADP+ (EC 1.2.1.11; ASPARTATE-SEMIALDEHYDE-DEHYDROGENASE-RXN)
   enzyme: aspartate-semialdehyde dehydrogenase, encoded by SP_1013; located in cytoplasm
3. pyruvate + L-aspartate-semialdehyde => (4S)-4-hydroxy-2,3,4,5-tetrahydro-(2S)-dipicolinate + H2O + H+ (EC 4.3.3.7; DIHYDRODIPICSYN-RXN)
   enzyme: dihydrodipicolinate synthase, encoded by dapA (SP_1014); located in cytoplasm
4. (4S)-4-hydroxy-2,3,4,5-tetrahydro-(2S)-dipicolinate + NADPH + H+ => (S)-2,3,4,5-tetrahydrodipicolinate + NADP+ + H2O (EC 1.17.1.8; RXN-14014)
   enzyme: dihydrodipicolinate reductase, encoded by SP_1555; located in cytoplasm
5. H2O + (S)-2,3,4,5-tetrahydrodipicolinate + succinyl-CoA => N-succinyl-2-amino-6-ketopimelate + coenzyme A (EC 2.3.1.117; TETHYDPICSUCC-RXN)
   enzyme: 2,3,4,5-tetrahydropyridine-2,6-carboxylate N-succinyltransferase, encoded by SP_2097; located in cytoplasm
6. L-glutamate + N-succinyl-2-amino-6-ketopimelate => 2-oxoglutarate + N-succinyl-L,L-2,6-diaminopimelate (EC 2.6.1.17; SUCCINYLDIAMINOPIMTRANS-RXN)
   enzyme: N-succinyldiaminopimelate-aminotransferase, encoded by SP_0035; located in cytoplasm; evidence: computational, PMID 15189570
7. H2O + N-succinyl-L,L-2,6-diaminopimelate => L,L-diaminopimelate + succinate (EC 3.5.1.18; SUCCDIAMINOPIMDESUCC-RXN)
   no enzyme is linked to this step in the database
8. L,L-diaminopimelate => meso-diaminopimelate (EC 5.1.1.7; DIAMINOPIMEPIM-RXN)
   no enzyme is linked to this step in the database
9. H+ + meso-diaminopimelate => CO2 + L-lysine (EC 4.1.1.20; DIAMINOPIMDECARB-RXN)
   enzyme: diaminopimelate decarboxylase, encoded by SP_1978; located in cytoplasm

Genes (7): SP_0413, SP_1013, dapA, SP_1555, SP_2097, SP_0035, SP_1978

Identifier: DAPLYSINESYN-PWY
Synonyms: lysine and diaminopimelate biosynthesis
Pathway class: Lysine Biosynthesis
Part of: superpathway of lysine, threonine and methionine biosynthesis I
Linked pathways: L-aspartate-semialdehyde -> homoserine biosynthesis
Evidence: computational
